Organism: Castanea mollissima. Proteins placed by automatic annotation (unreviewed entries).

Sub-pathway: L-serine from 3-phospho-D-glycerate
Step 1 of 3: phosphoglycerate dehydrogenase (EC 1.1.1.95). Genes: CMV_025199 (A0A8J4V588), CMV_018336 (A0A8J4VHT0), CMV_013589 (A0A8J4VVF3)
  (2R)-3-phosphoglycerate + NAD(+) = 3-phosphooxypyruvate + NADH + H(+) [RHEA:12641]
Step 2 of 3: phosphoserine transaminase (EC 2.6.1.52). Genes: CMV_016828 (A0A8J4QTA5), CMV_014903 (A0A8J4VTF3)
  O-phospho-L-serine + 2-oxoglutarate = 3-phosphooxypyruvate + L-glutamate [RHEA:14329]
Step 2 of 3: phosphoserine transaminase (EC 2.6.1.52). Genes: CMV_014899 (A0A8J4R625), CMV_016826 (A0A8J4VEA9)
  O-phospho-L-serine + 2-oxoglutarate = 3-phosphooxypyruvate + L-glutamate [RHEA:14329]
  4-(phosphooxy)-L-threonine + 2-oxoglutarate = (R)-3-hydroxy-2-oxo-4-phosphooxybutanoate + L-glutamate [RHEA:16573]
Step 3 of 3: phosphoserine phosphatase (EC 3.1.3.3). Genes: CMV_000760 (A0A8J4S3A7)
  O-phospho-L-serine + H2O = L-serine + phosphate [RHEA:21208]

Not placed at a step:
Other members. Genes: CMV_025833 (A0A8J4Q8S1)

Pathway: L-serine biosynthesis (amino-acid biosynthesis) in Castanea mollissima.
